Subunit: YTHDC2
Organism: Homo sapiens

Predicted complexes listed under this subunit:
ZNF550, YTHDC2 [hu.MAP2]
MEIOC, ZNF550, YTHDC2 [hu.MAP2]
MEIOC, ZNF550, ZNF714, YTHDC2, ZNF223 [hu.MAP2]